Agmatine biosynthesis in Barnesiella viscericola DSM 18177

Class: Amine and polyamine biosynthesis. Proteins placed by automatic annotation (unreviewed entries).

Sub-pathway: agmatine from L-arginine
Step 1 of 1: arginine decarboxylase (EC 4.1.1.19). Genes: speA (BARVI_09100, W0EPY1)
  L-arginine + H(+) = agmatine + CO2 [RHEA:17641]
